# Lipid metabolism > fatty acid metabolism > mitochondrial fatty acid synthase (mtFAS) system

Organism: Lotus japonicus
Source: MapMan bin assignment (MapMan store resource 543)

Lipid metabolism > fatty acid metabolism > mitochondrial fatty acid synthase (mtFAS) system > acyl carrier protein (mtACP) (2):
- lotjagi1g1v0487400_lc
- lotjagi1g1v0489700

Lipid metabolism > fatty acid metabolism > mitochondrial fatty acid synthase (mtFAS) system > phosphopantetheinyl transferase (mtPPT) (3):
lotjagi5g1v0096600, lotjagi6g1v0267400_lc, lotjagi6g1v0276000_lc

Lipid metabolism > fatty acid metabolism > mitochondrial fatty acid synthase (mtFAS) system > malonyl-CoA synthetase (mtMCS) (1):
- lotjagi3g1v0367300

Lipid metabolism > fatty acid metabolism > mitochondrial fatty acid synthase (mtFAS) system > malonyl-CoA:ACP transacylase (MCAT) (1):
lotjagi6g1v0107900

Lipid metabolism > fatty acid metabolism > mitochondrial fatty acid synthase (mtFAS) system > ketoacyl-ACP synthase (mtKAS) (1):
lotjagi5g1v0152000

Lipid metabolism > fatty acid metabolism > mitochondrial fatty acid synthase (mtFAS) system > hydroxyacyl-ACP dehydratase (mtHD) (1):
lotjagi1g1v0055800

Lipid metabolism > fatty acid metabolism > mitochondrial fatty acid synthase (mtFAS) system > enoyl-ACP reductase (mtER) (1):
- lotjagi3g1v0269200

Identifier: 5.1.5
Parent bin: Lipid metabolism > fatty acid metabolism
Child terms with annotated genes: Lipid metabolism > fatty acid metabolism > mitochondrial fatty acid synthase (mtFAS) system > acyl carrier protein (mtACP) (2); Lipid metabolism > fatty acid metabolism > mitochondrial fatty acid synthase (mtFAS) system > phosphopantetheinyl transferase (mtPPT) (3); Lipid metabolism > fatty acid metabolism > mitochondrial fatty acid synthase (mtFAS) system > malonyl-CoA synthetase (mtMCS) (1); Lipid metabolism > fatty acid metabolism > mitochondrial fatty acid synthase (mtFAS) system > malonyl-CoA:ACP transacylase (MCAT) (1); Lipid metabolism > fatty acid metabolism > mitochondrial fatty acid synthase (mtFAS) system > ketoacyl-ACP synthase (mtKAS) (1); Lipid metabolism > fatty acid metabolism > mitochondrial fatty acid synthase (mtFAS) system > hydroxyacyl-ACP dehydratase (mtHD) (1); Lipid metabolism > fatty acid metabolism > mitochondrial fatty acid synthase (mtFAS) system > enoyl-ACP reductase (mtER) (1)
